Oxidative Phosphorylation in Flavihumibacter solisilvae 3 3
Subsystem of EMBL GEMs Flavihumibacter solisilvae 3 3, a genome-scale metabolic model of Flavihumibacter solisilvae 3 3. It holds 20 reactions and 37 genes.
The model file names no subsystems; reactions are grouped by the subsystem or pathway that their identifiers have in BiGG, VMH, KEGG or MetaCyc, so a group may be only a fragment of its pathway.

1. Glucose dehydrogenase (ubiquinone-8 as acceptor)
   Ubiquinone-8 [cytosol] + D-Glucose [extracellular space] + H2O [extracellular space] -> Ubiquinol-8 [cytosol] + D-Gluconate [extracellular space] + H+ [extracellular space]
   Genes: WP_052273224.1

2. Glucose dehydrogenase (ubiquinone-8 as acceptor) (periplasm)
   Ubiquinone-8 [cytosol] + D-Glucose [periplasm] + H2O [periplasm] -> Ubiquinol-8 [cytosol] + D-Gluconate [periplasm] + H+ [periplasm]
   Genes: WP_039137219.1 or WP_039141975.1 or WP_052273224.1

3. L-Lactate dehydrogenase (ubiquinone), EC 1.1.2.3
   L-Lactate + Ubiquinone-8 -> Pyruvate + Ubiquinol-8  (cytosol)
   Genes: WP_039139838.1 or (WP_039136834.1 and WP_039136865.1 and WP_039141414.1)

4. L-Lactate dehydrogenase (menaquinone), EC 1.1.2.3
   L-Lactate + Menaquinone 8 -> Menaquinol 8 + Pyruvate  (cytosol)
   Genes: WP_039139838.1 or (WP_039136834.1 and WP_039136865.1 and WP_039141414.1)

5. NADH dehydrogenase (menaquinone-8 & 0 protons)
   H+ + Menaquinone 8 + NADH -> Menaquinol 8 + NAD+  (cytosol)
   Genes: WP_039140747.1 or WP_039140872.1

6. NADH dehydrogenase (ubiquinone-8 & 3 protons), EC 1.6.5.3
   4 H+ [cytosol] + NADH [cytosol] + Ubiquinone-8 [cytosol] -> NAD+ [cytosol] + Ubiquinol-8 [cytosol] + 3 H+ [extracellular space]
   Genes: WP_039142011.1 and WP_039142013.1 and WP_039142015.1 and WP_039142017.1 and WP_039142020.1 and WP_039142021.1 and WP_039142024.1 and WP_039142026.1 and WP_039142027.1 and WP_039142029.1 and WP_039142032.1 and WP_039142034.1 and WP_052273329.1

7. NADH dehydrogenase (ubiquinone-8 & 3 protons) (periplasm), EC 1.6.5.3
   4 H+ [cytosol] + NADH [cytosol] + Ubiquinone-8 [cytosol] -> NAD+ [cytosol] + Ubiquinol-8 [cytosol] + 3 H+ [periplasm]
   Genes: WP_039142011.1 and WP_039142013.1 and WP_039142015.1 and WP_039142017.1 and WP_039142020.1 and WP_039142021.1 and WP_039142024.1 and WP_039142026.1 and WP_039142027.1 and WP_039142029.1 and WP_039142032.1 and WP_039142034.1 and WP_052273329.1

8. NADH dehydrogenase (menaquinone-8 & 3 protons) (periplasm), EC 1.6.5.3
   4 H+ [cytosol] + Menaquinone 8 [cytosol] + NADH [cytosol] -> Menaquinol 8 [cytosol] + NAD+ [cytosol] + 3 H+ [periplasm]
   Genes: WP_039142011.1 and WP_039142013.1 and WP_039142015.1 and WP_039142017.1 and WP_039142020.1 and WP_039142021.1 and WP_039142024.1 and WP_039142026.1 and WP_039142027.1 and WP_039142029.1 and WP_039142032.1 and WP_039142034.1 and WP_052273329.1

9. NADH dehydrogenase (demethylmenaquinone-8 & 3 protons) (periplasm), EC 1.6.5.3
   2-Demethylmenaquinone 8 [cytosol] + 4 H+ [cytosol] + NADH [cytosol] -> 2-Demethylmenaquinol 8 [cytosol] + NAD+ [cytosol] + 3 H+ [periplasm]
   Genes: WP_039142011.1 and WP_039142013.1 and WP_039142015.1 and WP_039142017.1 and WP_039142020.1 and WP_039142021.1 and WP_039142024.1 and WP_039142026.1 and WP_039142027.1 and WP_039142029.1 and WP_039142032.1 and WP_039142034.1 and WP_052273329.1

10. NADH dehydrogenase (ubiquinone-8 )
   H+ + NADH + Ubiquinone-8 -> NAD+ + Ubiquinol-8  (cytosol)
   Genes: WP_039140747.1 or WP_039140872.1

11. NADH dehydrogenase (menaquinone-8 & 2 protons), EC 1.6.5.3
   3 H+ [cytosol] + Menaquinone 8 [cytosol] + NADH [cytosol] -> Menaquinol 8 [cytosol] + NAD+ [cytosol] + 2 H+ [extracellular space]
   Genes: WP_039142011.1 and WP_039142013.1 and WP_039142015.1 and WP_039142017.1 and WP_039142020.1 and WP_039142021.1 and WP_039142024.1 and WP_039142026.1 and WP_039142027.1 and WP_039142029.1 and WP_039142032.1 and WP_039142034.1 and WP_052273329.1

12. NADH dehydrogenase (demethylmenaquinone-8 & 2.8 protons), EC 1.6.5.3
   2-Demethylmenaquinone 8 [cytosol] + 3.8 H+ [cytosol] + NADH [cytosol] -> 2-Demethylmenaquinol 8 [cytosol] + NAD+ [cytosol] + 2.8 H+ [extracellular space]
   Genes: WP_039142011.1 and WP_039142013.1 and WP_039142015.1 and WP_039142017.1 and WP_039142020.1 and WP_039142021.1 and WP_039142024.1 and WP_039142026.1 and WP_039142027.1 and WP_039142029.1 and WP_039142032.1 and WP_039142034.1 and WP_052273329.1

13. NADH dehydrogenase (demethylmenaquinone-8 & 0 protons)
   2-Demethylmenaquinone 8 + H+ + NADH -> 2-Demethylmenaquinol 8 + NAD+  (cytosol)
   Genes: WP_039140747.1 or WP_039140872.1

14. NADPH Quinone Reductase (Ubiquinone-8)
   H+ + NADPH + Ubiquinone-8 -> NADP+ + Ubiquinol-8  (cytosol)
   Genes: WP_039139995.1

15. NAD transhydrogenase, EC 1.6.1.3
   NAD+ + NADPH -> NADH + NADP+  (cytosol)
   Genes: (WP_039142407.1 and WP_039142411.1) or (WP_039142407.1 and WP_039142409.1 and WP_039142411.1)

16. Nitrite Reductase (NADH), EC 1.7.1.4
   5 H+ + 3 NADH + Nitrite -> 2 H2O + 3 NAD+ + Ammonium  (cytosol)
   Genes: WP_039144428.1 and WP_039144431.1

17. QRr
   H+ + NADPH + Ubiquinone -> NADP+ + Ubiquinol  (cytosol)
   Genes: WP_039135992.1

18. NAD(P) transhydrogenase, EC 1.6.1.1
   NADH [cytosol] + NADP+ [cytosol] + 2 H+ [extracellular space] -> 2 H+ [cytosol] + NAD+ [cytosol] + NADPH [cytosol]
   Genes: WP_039142407.1 and WP_039142411.1

19. NAD(P) transhydrogenase (periplasm), EC 1.6.1.1
   NADH [cytosol] + NADP+ [cytosol] + 2 H+ [periplasm] -> 2 H+ [cytosol] + NAD+ [cytosol] + NADPH [cytosol]
   Genes: WP_039142407.1 and WP_039142411.1

20. Thioredoxin reductase (NADPH), EC 1.8.1.9
   H+ + NADPH + Oxidized thioredoxin -> NADP+ + Reduced thioredoxin  (cytosol)
   Genes: WP_039136000.1 or WP_039138986.1 or WP_039143514.1 or WP_052272917.1 or WP_052273331.1 or WP_082037993.1 or WP_082038017.1 or (WP_039138986.1 and WP_039143514.1) or (WP_039138986.1 and WP_039143935.1) or (WP_039143935.1 and WP_052272917.1)

Genes: WP_052273224.1, WP_039137219.1, WP_039141975.1, WP_039139838.1, WP_039136834.1, WP_039136865.1, WP_039141414.1, WP_039140747.1, WP_039140872.1, WP_039142011.1, WP_039142013.1, WP_039142015.1, WP_039142017.1, WP_039142020.1, WP_039142021.1, WP_039142024.1, WP_039142026.1, WP_039142027.1, WP_039142029.1, WP_039142032.1, WP_039142034.1, WP_052273329.1, WP_039139995.1, WP_039142407.1, WP_039142411.1, WP_039142409.1, WP_039144428.1, WP_039144431.1, WP_039135992.1, WP_039136000.1, WP_039138986.1, WP_039143514.1, WP_052272917.1, WP_052273331.1, WP_082037993.1, WP_082038017.1, WP_039143935.1